Target: Dlk2
Organism: Mus musculus (translated from human by orthology)
Evidence: text mining, prediction, high-throughput screens or automatic expansion of pathway diagrams; not curated as such by hand
Identifier: Q8K1E3
Protein name: Protein delta homolog 2

Text-mined or predicted regulation:
- Sp1 induces transcription of Dlk2 [ENCODE-distal, ExTRI; PMID 22185379]
- Transcription factors without a cited paper, each regulates transcription of Dlk2: Batf, Bcl11a, Chd2, Ebf1, Ep300, Irf4, Mef2a, Nfkb1, Pax5, Rxra, Smc3, Spi1, Tbp, Tcf12, Usf1, Usf2, Yy1, Zeb1 [ENCODE-distal]; Ctcf, Egr1, Sox2, Stat1 [PAZAR, DoRothEA confidence D]; Snapc4 [ARACNe-GTEx, ReMap, DoRothEA confidence C]